Vesicle trafficking > endocytic trafficking > endocytic recycling
Allium sativum, MapMan bin assignment (PLAZA 5.0)

Identifier: 22.4.4
Parent bin: Vesicle trafficking > endocytic trafficking
Child terms with annotated genes: Vesicle trafficking > endocytic trafficking > endocytic recycling > regulatory protein (EHD) (8)

Vesicle trafficking > endocytic trafficking > endocytic recycling > regulatory protein (EHD) (8):
Asa4G02454, Asa6G03821, Asa7G04232, Asa6G06383, Asa2G03103, Asa2G00433, Asa4G06613, Asa4G06614
